One subsystem of EMBL GEMs Desulfovibrio litoralis DSM 11393, a genome-scale metabolic model of Desulfovibrio litoralis DSM 11393: 53 reactions and 26 genes.
The model file names no subsystems; reactions are grouped by the subsystem or pathway that their identifiers have in BiGG, VMH, KEGG or MetaCyc, so a group may be only a fragment of its pathway.

- D-Arabinose 5-phosphate + H2O + Phosphoenolpyruvate → 3-Deoxy-D-manno-octulosonate 8-phosphate + Phosphate in the cytosol. 3-deoxy -D-manno-octulosonic -acid 8-phosphate synthase (EC 2.5.1.55), encoded by WP_072696554.1.
- H2O + 3-Deoxy-D-manno-octulosonate 8-phosphate → 3-Deoxy-D-manno-2-octulosonate + Phosphate in the cytosol. 3-deoxy-manno-octulosonate-8-phosphatase (EC 3.1.3.45), encoded by WP_084650585.1.
- CTP + 3-Deoxy-D-manno-2-octulosonate → CMP-3-deoxy-D-manno-octulosonate + Diphosphate in the cytosol. 3-deoxy-manno-octulosonate cytidylyltransferase (EC 2.7.7.38), encoded by WP_072696620.1 or WP_072697791.1.
- CMP-3-deoxy-D-manno-octulosonate + 2,3,2'3'-Tetrakis(beta-hydroxymyristoyl)-D-glucosaminyl-1,6-beta-D-glucosamine 1,4'-bisphosphate → CMP + H+ + KDO-lipid IV(A) in the cytosol. 3-deoxy-D-manno-octulosonic acid transferase (EC 2.4.99.12), encoded by WP_084650670.1.
- CMP-3-deoxy-D-manno-octulosonate + KDO-lipid IV(A) → CMP + H+ + KDO(2)-lipid IV(A) in the cytosol. 3-deoxy-D-manno-octulosonic acid transferase (EC 2.4.99.13), encoded by WP_084650670.1.
- Dodecanoyl-ACP (n-C12:0ACP) + KDO(2)-lipid IV(A) → Acyl carrier protein + KDO(2)-lipid IV(A) with laurate in the cytosol. Endotoxin Synthesis (lauroyl transferase) (EC 2.3.1.241), encoded by WP_072697026.1.
- (R)-3-Hydroxytetradecanoyl-[acyl-carrier protein] + UDP-N-acetyl-D-glucosamine ⇌ Acyl carrier protein + UDP-3-O-(3-hydroxytetradecanoyl)-N-acetylglucosamine in the cytosol. UDP-N-acetylglucosamine acyltransferase (EC 2.3.1.129), encoded by WP_072696760.1.
- (R)-3-Hydroxytetradecanoyl-[acyl-carrier protein] + UDP-2-N-acetylglucose-2,3-diamine ⇌ Acyl carrier protein + H+ + UDP-3-N-(3-hydroxytetradecanoyl)-2-N-acetylglucosediamine in the cytosol. UDP-2-N-acetylglucose-2,3-diamine acyltransferase, encoded by WP_072696760.1.
- H2O + UDP-3-N-(3-hydroxytetradecanoyl)-2-N-acetylglucosediamine → Acetate + UDP-3-N-(3-hydroxytetradecanoyl)-glucose-2,3-diamine in the cytosol. UDP-3-N-2-N-acetylglucosediamine deacetylase, no gene assigned.
- (R)-3-Hydroxytetradecanoyl-[acyl-carrier protein] + UDP-3-N-(3-hydroxytetradecanoyl)-glucose-2,3-diamine → Acyl carrier protein + H+ + UDP-2,3-bis(3-hydroxytetradecanoyl)glucosediamine in the cytosol. UDP-3-N-(3-hydroxymyristoyl)glucosediamine 2-N-acyltransferase, encoded by WP_084650607.1.
- 2,3-Bis(3-hydroxytetradecanoyl)-beta-D-glucosediamine 1-phosphate + UDP-2,3-bis(3-hydroxytetradecanoyl)glucosediamine → H+ + UDP + Lipid A Disaccharide (glucosediaminyl) in the cytosol. Lipid A disaccaride synthase (glucosediaminyl), encoded by WP_072697288.1.
- ATP + Lipid A Disaccharide (glucosediaminyl) → ADP + H+ + 2,3,2'3'-Tetrakis(beta-hydroxymyristoyl)-D-glucosaminyl-1,6-beta-D-glucosediaminyl 1,4'-bisphosphate in the cytosol. Tetraacyldisaccharide 4'kinase (glucosediaminyl), no gene assigned.
- CMP-3-deoxy-D-manno-octulosonate + 2,3,2'3'-Tetrakis(beta-hydroxymyristoyl)-D-glucosaminyl-1,6-beta-D-glucosediaminyl 1,4'-bisphosphate → CMP + H+ + KDO-lipid IV(A) (glucosediaminyl) in the cytosol. 3-deoxy-D-manno-octulosonic acid transferase (glucosediaminyl), encoded by WP_084650670.1.
- CMP-3-deoxy-D-manno-octulosonate + KDO-lipid IV(A) (glucosediaminyl) → CMP + H+ + KDO(2)-lipid IV(A) (glucosediaminyl) in the cytosol. 3-deoxy-D-manno-octulosonic acid transferase (glucosediaminyl), encoded by WP_084650670.1.
- Dodecanoyl-ACP (n-C12:0ACP) + KDO(2)-lipid IV(A) (glucosediaminyl) → Acyl carrier protein + KDO(2)-lipid IV(A) with laurate (glucosediaminyl) in the cytosol. Endotoxin Synthesis (lauroyl transferase) (glucosediaminyl), encoded by WP_072697026.1.
- Myristoyl-ACP (n-C14:0ACP) + KDO(2)-lipid IV(A) with laurate (glucosediaminyl) → Acyl carrier protein + KDO(2)-lipid (A) (glucosediaminyl) in the cytosol. Endotoxin Synthesis (myristoyl transferase) (glucosediaminyl), no gene assigned.
- ADP-L-glycero-D-manno-heptose + KDO(2)-lipid (A) (glucosediaminyl) → ADP + H+ + Heptosyl-kdo2-lipidA (glucosediaminyl) in the cytosol. Heptosyltransferase I (LPS core synthesis) (glucosediaminyl), encoded by WP_072697795.1.
- ADP-L-glycero-D-manno-heptose + Heptosyl-kdo2-lipidA (glucosediaminyl) → ADP + H+ + Heptosyl-heptosyl-kdo2-lipidA (glucosediaminyl) in the cytosol. Heptosyltransferase II (LPS core synthesis) (glucosediaminyl), encoded by WP_072696630.1.
- UDPglucose + Heptosyl-heptosyl-kdo2-lipidA (glucosediaminyl) → H+ + UDP + Glucosyl-heptosyl-heptosyl-kdo2-lipidA (glucosediamine) in the cytosol. Glucosyltransferase (LPS core synthesis) (glucosediamine) (glucosyl-(1->4Hep1)-heptosyl-(1->3)-heptosyl-(1->5)-kdo2-lipidA), encoded by WP_072696436.1.
- ADP-L-glycero-D-manno-heptose + Glucosyl-heptosyl-heptosyl-kdo2-lipidA (glucosediamine) → ADP + H+ + Heptosyl-glucosyl-heptosyl-heptosyl-kdo2-lipidA (glucosediamine) in the cytosol. Heptosyltransferase (LPS core synthesis) (glucosediamine) (heptosyl-(1->3Hep2)-glucosyl-(1->4Hep1)-heptosyl-(1->3)-heptosyl-(1->5)-kdo2-lipidA), no gene assigned.
- ATP [cytosol] + H2O [cytosol] + Heptosyl-glucosyl-heptosyl-heptosyl-kdo2-lipidA (glucosediamine) [cytosol] → ADP [cytosol] + H+ [cytosol] + Phosphate [cytosol] + Heptosyl-glucosyl-heptosyl-heptosyl-kdo2-lipidA (glucosediamine) [periplasm]. Geobacter metallireucens modelified lipid A transport via ABC system (periplasm), encoded by WP_084650634.1.
- Undecaprenyl phosphate-4-amino-4-deoxy-L-arabinose + Heptosyl-glucosyl-heptosyl-heptosyl-kdo2-lipidA (glucosediamine) → Undecaprenyl phosphate + 4-Amino-4-deoxy-L-arabinose modified core oligosaccharide lipid A (G. metallireducens, variant 2) in the periplasm. 4-amino-4-deoxy-L-arabinotransferase (LPS lipid A modification, periplasmic face of membrane)), no gene assigned.
- ATP [cytosol] + H2O [cytosol] + 4-Amino-4-deoxy-L-arabinose modified core oligosaccharide lipid A (G. metallireducens, variant 2) [periplasm] → ADP [cytosol] + H+ [cytosol] + Phosphate [cytosol] + 4-Amino-4-deoxy-L-arabinose modified core oligosaccharide lipid A (G. metallireducens, variant 2) [extracellular space]. G. metallireducens core lipid A transport via ABC system (periplasm to extracellular), no gene assigned.
- Undecaprenyl phosphate [periplasm] → Undecaprenyl phosphate [cytosol]. Undecaprenyl phosphate transport (cytoplasm to periplasm), no gene assigned.
- H2O + UDP-2,3-bis(3-hydroxytetradecanoyl)glucosediamine → 2 H+ + UMP + 2,3-Bis(3-hydroxytetradecanoyl)-beta-D-glucosediamine 1-phosphate in the cytosol. UDP-N-2,N-3-di-(3-hydroxyacyl)glucosediamine pyrophosphatase, no gene assigned.
- H2O + UDP-3-O-(3-hydroxytetradecanoyl)-N-acetylglucosamine → Acetate + UDP-3-O-(3-hydroxytetradecanoyl)-D-glucosamine in the cytosol. UDP-3-O-acetylglucosamine deacetylase (EC 3.5.1.108), encoded by WP_072697579.1.
- (R)-3-Hydroxytetradecanoyl-[acyl-carrier protein] + UDP-3-O-(3-hydroxytetradecanoyl)-D-glucosamine → Acyl carrier protein + H+ + UDP-2,3-bis(3-hydroxytetradecanoyl)glucosamine in the cytosol. UDP-3-O-(3-hydroxymyristoyl)glucosamine acyltransferase (EC 2.3.1.191), encoded by WP_084650607.1.
- 2,3-Bis(3-hydroxytetradecanoyl)-beta-D-glucosaminyl 1-phosphate + UDP-2,3-bis(3-hydroxytetradecanoyl)glucosamine → H+ + Lipid A Disaccharide + UDP in the cytosol. Lipid A disaccaride synthase (EC 2.4.1.182), encoded by WP_072697288.1.
- ATP + Lipid A Disaccharide → ADP + H+ + 2,3,2'3'-Tetrakis(beta-hydroxymyristoyl)-D-glucosaminyl-1,6-beta-D-glucosamine 1,4'-bisphosphate in the cytosol. Tetraacyldisaccharide 4'kinase (EC 2.7.1.130), encoded by WP_072695754.1.
- H2O + UDP-2,3-bis(3-hydroxytetradecanoyl)glucosamine → 2 H+ + 2,3-Bis(3-hydroxytetradecanoyl)-beta-D-glucosaminyl 1-phosphate + UMP in the cytosol. UDP-sugar hydrolase (EC 3.6.1.54), no gene assigned.
- KDO(2)-lipid IV(A) with laurate + Myristoyl-ACP (n-C14:0ACP) → Acyl carrier protein + KDO(2)-lipid (A) in the cytosol. Endotoxin Synthesis (myristoyl transferase) (EC 2.3.1.243), no gene assigned.
- ADP-L-glycero-D-manno-heptose + KDO(2)-lipid (A) → ADP + H+ + Heptosyl-kdo2-lipidA in the cytosol. Heptosyltransferase I (LPS core synthesis) (EC 2.4), encoded by WP_072697795.1.
- ADP-L-glycero-D-manno-heptose + Heptosyl-kdo2-lipidA → ADP + H+ + Heptosyl-heptosyl-kdo2-lipidA in the cytosol. Heptosyltransferase II (LPS core synthesis) (EC 2), encoded by WP_072696630.1 or WP_072697688.1.
- Heptosyl-heptosyl-kdo2-lipidA + UDPglucose → H+ + UDP + Glucosyl-heptosyl-heptosyl-kdo2-lipidA in the cytosol. Glucosyltransferase (LPS core synthesis) (glucosyl-(1->4Hep1)-heptosyl-(1->3)-heptosyl-(1->5)-kdo2-lipidA), encoded by WP_072696436.1.
- ADP-L-glycero-D-manno-heptose + Glucosyl-heptosyl-heptosyl-kdo2-lipidA → ADP + H+ + Heptosyl-glucosyl-heptosyl-heptosyl-kdo2-lipidA in the cytosol. Heptosyltransferase (LPS core synthesis) (heptosyl-(1->3Hep2)-glucosyl-(1->4Hep1)-heptosyl-(1->3)-heptosyl-(1->5)-kdo2-lipidA), no gene assigned.
- ATP [cytosol] + H2O [cytosol] + Heptosyl-glucosyl-heptosyl-heptosyl-kdo2-lipidA [cytosol] → ADP [cytosol] + H+ [cytosol] + Phosphate [cytosol] + Heptosyl-glucosyl-heptosyl-heptosyl-kdo2-lipidA [periplasm]. Geobacter metallireucens modelified lipid A transport via ABC system (periplasm), encoded by WP_084650634.1.
- Undecaprenyl phosphate-4-amino-4-deoxy-L-arabinose + Heptosyl-glucosyl-heptosyl-heptosyl-kdo2-lipidA → Undecaprenyl phosphate + 4-Amino-4-deoxy-L-arabinose modified core oligosaccharide lipid A (G. metallireducens, variant 1) in the periplasm. 4-amino-4-deoxy-L-arabinotransferase (LPS lipid A modification, periplasmic face of membrane)), no gene assigned.
- ATP [cytosol] + H2O [cytosol] + 4-Amino-4-deoxy-L-arabinose modified core oligosaccharide lipid A (G. metallireducens, variant 1) [periplasm] → ADP [cytosol] + H+ [cytosol] + Phosphate [cytosol] + 4-Amino-4-deoxy-L-arabinose modified core oligosaccharide lipid A (G. metallireducens, variant 1) [extracellular space]. G. metallireducens core lipid A transport via ABC system (periplasm to extracellular), no gene assigned.
- ATP [cytosol] + H2O [cytosol] + KDO(2)-lipid (A) [cytosol] → ADP [cytosol] + H+ [cytosol] + Phosphate [cytosol] + KDO(2)-lipid (A) [periplasm]. Lipid A transport via ABC system (periplasm), encoded by WP_084650634.1 or WP_084650651.1.
- KDO(2)-lipid (A) [periplasm] → KDO(2)-lipid (A) [extracellular space]. Lipid A transport via vector (periplasm to extracellular), no gene assigned.
- KDO(2)-lipid (A) + Phosphatidylethanolamine (dihexadec-9enoyl, n-C16:1) → 1,2-Diacyl-sn-glycerol (dihexadec-9-enoyl, n-C16:1) + Phosphoethanolamine KDO(2)-lipid (A) in the periplasm. Phosphoethanolamine transferase (c-C16:1), no gene assigned.
- Phosphoethanolamine KDO(2)-lipid (A) [periplasm] → Phosphoethanolamine KDO(2)-lipid (A) [extracellular space]. Phosphoethanolamine lipid A transport via vector (periplasm to extracellular), no gene assigned.
- KDO(2)-lipid (A) + Phosphatidylethanolamine (dioctadec-11-enoyl, n-C18:1) → 1,2-Diacyl-sn-glycerol (dioctadec-11-enoyl, n-C18:1) + Phosphoethanolamine KDO(2)-lipid (A) in the periplasm. Phosphoethanolamine transferase (c-C16:1), no gene assigned.
- Sedoheptulose 7-phosphate → D-Glycero-D-manno-heptose 7-phosphate in the cytosol. Sedoheptulose 7-phosphate isomerase (EC 5.3.1.28), encoded by WP_072696602.1 or WP_072697260.1.
- ATP + D-Glycero-D-manno-heptose 7-phosphate → ADP + D-Glycero-D-manno-heptose 1,7-bisphosphate + H+ in the cytosol. D-glycero-D-manno-heptose 7-phosphate kinase, encoded by WP_072696001.1 or WP_072696590.1 or WP_072697568.1.
- D-Glycero-D-manno-heptose 1,7-bisphosphate + H2O → D-Glycero-D-manno-heptose 1-phosphate + Phosphate in the cytosol. D-glycero-D-manno-heptose 1,7-bisphosphate phosphatase, encoded by WP_072696657.1.
- ATP + D-Glycero-D-manno-heptose 1-phosphate + H+ → ADP-D-glycero-D-manno-heptose + Diphosphate in the cytosol. D-glycero-D-manno-hepose 1-phosphate adenyltransferase (EC 2.7.7.70), encoded by WP_072696001.1 or WP_072696590.1 or WP_072697568.1.
- ADP-D-glycero-D-manno-heptose → ADP-L-glycero-D-manno-heptose in the cytosol. ADP-D-glycero-D-manno-heptose epimerase (EC 5.1.3.20), encoded by WP_072695816.1.
- Nicotinamide adenine dinucleotide + UDP-N-acetyl-D-glucosamine ⇌ H+ + Nicotinamide adenine dinucleotide - reduced + UDP-2-acetamido-2-deoxy-alpha-D-ribo-hexopyranos-3-ulose in the cytosol. UDP-N-acetylglucosamine 3-dehydrogenase, NAD-dependent, no gene assigned.
- L-Glutamate + UDP-2-acetamido-2-deoxy-alpha-D-ribo-hexopyranos-3-ulose ⇌ 2-Oxoglutarate + UDP-2-N-acetylglucose-2,3-diamine in the cytosol. UDP-2-acetamido-2-deoxy-alpha-D-ribo-hexopyranos-3-ulose 3-aminotransferase, encoded by WP_072696201.1.
- L-Glutamate + UDP-4-keto-pyranose ⇌ 2-Oxoglutarate + Uridine 5''-diphospho-{beta}-4-deoxy-4-amino-L-arabinose in the cytosol. UDP-4''-ketopentose:UDP-4-amino-4-deoxy-L-arabinose aminotransferase (EC 2.6.1.87), encoded by WP_072697290.1.
- Nicotinamide adenine dinucleotide + UDP-D-glucuronate → CO2 + Nicotinamide adenine dinucleotide - reduced + UDP-4-keto-pyranose in the cytosol. UDP-glucuronate C-4'' decarboxylase (EC 1.1.1.305), no gene assigned.
- Undecaprenyl phosphate-4-amino-4-deoxy-L-arabinose [cytosol] → Undecaprenyl phosphate-4-amino-4-deoxy-L-arabinose [periplasm]. Transport (cytoplasm to periplasm), no gene assigned.

Genes: WP_072695816.1, WP_072697026.1, WP_072696436.1, WP_084650634.1, WP_072696001.1, WP_072696590.1, WP_072697568.1, WP_072696657.1, WP_072697795.1, WP_072696630.1, WP_072697688.1, WP_072696620.1, WP_072697791.1, WP_084650585.1, WP_072696554.1, WP_084650651.1, WP_072697288.1, WP_084650670.1, WP_072696602.1, WP_072697260.1, WP_072695754.1, WP_084650607.1, WP_072696201.1, WP_072696760.1, WP_072697290.1, WP_072697579.1

Subsystem: Lipopolysaccharide Biosynthesis / Recycling